trehalose degradation II (cytosolic)

Organism: Corchorus capsularis
Source: CcapsularisCyc enzyme list, placed on PMN pathways by enzyme name (computationally predicted pathway/genome database)

Steps:
1. α,α-trehalose + H2O => β-D-glucopyranose + α-D-glucopyranose (EC 3.2.1.28; TREHALA-RXN; location: periplasm (sensu Gram-negative Bacteria), cytosol)
   enzyme: trehalase, encoded by CCACVL1_13386
2. D-glucopyranose + ATP => D-glucopyranose 6-phosphate + ADP + H+ (EC 2.7.1.1, 2.7.1.2; GLUCOKIN-RXN)
   enzyme: hexokinase, encoded by CCACVL1_11826, CCACVL1_09052, CCACVL1_18550, CCACVL1_26596, CCACVL1_04648, CCACVL1_11789, CCACVL1_24571

Genes (8): CCACVL1_13386, CCACVL1_11826, CCACVL1_09052, CCACVL1_18550, CCACVL1_26596, CCACVL1_04648, CCACVL1_11789, CCACVL1_24571

Identifier: PWY0-1182
Pathway class: Trehalose Degradation
Linked pathways: α,α-trehalose -> trehalose biosynthesis I; β-D-glucose 6-phosphate -> glycolysis I (from glucose 6-phosphate)
Evidence in the reference record: experimental

Summary (from the reference record of this pathway):
General information: Until recently, the existence of α,α-trehalose (a disaccharide widespread among microorganisms and invertebrates and involved in stress protection, particularly with regard to desiccation, freezing, and heat stress), in vascular plants was under debate. However, trehalose has since been shown to be present in Arabidopsis [PMID 11161063, 11520870]. Trehalase, the enzyme activity that hydrolyses α,α-trehalose, is present in all organs of higher plants, with the highest activities in flowers. In Arabidopsis, trehalase activity is present in multiple tissues and it is particularly high in flowers [PMID 11161063]. In Arabidopsis, the formation of Clubroot, a disease characterized by stunted growth and by gall formation in the root system of infected plants, resulted in a strong increase in trehalase activity in the roots (including the hypocotyls) [PMID 12118885].
